Pyridoxine 5'-phosphate biosynthesis in Kosakonia oryziphila

Class: Cofactor biosynthesis. Proteins placed by automatic annotation (unreviewed entries).

Sub-pathway: pyridoxine 5'-phosphate from D-erythrose 4-phosphate
Step 1 of 5: erythrose-4-phosphate dehydrogenase (EC 1.2.1.72). Genes: epd (GA0061070_10047, A0A1C4A8I3)
  D-erythrose 4-phosphate + NAD(+) + H2O = 4-phospho-D-erythronate + NADH + 2 H(+) [RHEA:12056]
Step 2 of 5: 4-phosphoerythronate dehydrogenase (EC 1.1.1.290). Genes: pdxB (GA0061070_102268, A0A1C4EE59)
  4-phospho-D-erythronate + NAD(+) = (R)-3-hydroxy-2-oxo-4-phosphooxybutanoate + NADH + H(+) [RHEA:18829]
Step 3 of 5: phosphoserine transaminase (EC 2.6.1.52). Genes: serC (GA0061070_101721, A0A1C4DLQ2), serC (GA0061070_105520, A0A1C4G857)
  4-(phosphooxy)-L-threonine + 2-oxoglutarate = (R)-3-hydroxy-2-oxo-4-phosphooxybutanoate + L-glutamate [RHEA:16573]
  O-phospho-L-serine + 2-oxoglutarate = 3-phosphooxypyruvate + L-glutamate [RHEA:14329]
Step 4 of 5: 4-hydroxythreonine-4-phosphate dehydrogenase (EC 1.1.1.262). Genes: pdxA (GA0061070_1001126, A0A1C3Z1X3)
  4-(phosphooxy)-L-threonine + NAD(+) = 3-amino-2-oxopropyl phosphate + CO2 + NADH [RHEA:32275]
Step 5 of 5: pyridoxine 5'-phosphate synthase (EC 2.6.99.2). Genes: pdxJ (GA0061070_104423, A0A1C4FW06)
  3-amino-2-oxopropyl phosphate + 1-deoxy-D-xylulose 5-phosphate = pyridoxine 5'-phosphate + phosphate + 2 H2O + H(+) [RHEA:15265]
